3-deoxy-D-manno-octulosonate biosynthesis in Leptonema illini DSM 21528

Class: Carbohydrate biosynthesis. Proteins placed by automatic annotation (unreviewed entries).

Sub-pathway: 3-deoxy-D-manno-octulosonate from D-ribulose 5-phosphate
Step 2 of 3: 3-deoxy-8-phosphooctulonate synthase (EC 2.5.1.55). Genes: kdsA (Lepil_1732, H2CCU6)
  D-arabinose 5-phosphate + phosphoenolpyruvate + H2O = 3-deoxy-alpha-D-manno-2-octulosonate-8-phosphate + phosphate [RHEA:14053]
